AGORA2 Streptococcus mitis ATCC 6249: Valine, leucine, and isoleucine metabolism
Organism: Streptococcus mitis ATCC 6249
28 reactions and 21 genes.

1. acyl-CoA dehydrogenase (Isobutiryl-CoA), EC 1.3.8.1
   2 isobutyryl-CoA(4-) + O2 -> 2 2-Methylprop-2-enoyl-CoA + 2 H2O  (cytosol)
   Genes: HMPREF8571_RS02905 or WP_000221884.1
   MetaNetX MNXR428

2. dihydroxy-acid dehydratase (2,3-dihydroxy-3-methylbutanoate), EC 4.2.1.9
   (R)-2,3-Dihydroxy-3-methylbutanoate -> 3-methyl-2-oxobutanoate + H2O  (cytosol)
   Genes: 864567.3.85.peg
   MetaNetX MNXR68691

3. 3-methyl-2-oxobutanoate synthase, EC 2.3.3.13, 4.1.3.12
   3-Carboxy-3-hydroxy-4-methylpentanoate + CoA + H+ <-> 3-methyl-2-oxobutanoate + Acetyl-CoA + H2O  (cytosol)
   Genes: 864567.3.1321.peg
   MetaNetX MNXR3135

4. Valine Transaminase, EC 2.6.1.42, 2.6.1.6
   2-Oxoglutarate + L-valine <-> 3-methyl-2-oxobutanoate + L-glutamate  (cytosol)
   Genes: 864567.3.1357_18.peg
   KEGG R01214; MetaNetX MNXR96230

5. Isoleucine Transaminase, EC 2.6.1.42
   2-Oxoglutarate + L-isoleucine <-> 3-methyl-2-oxopentanoate + L-glutamate  (cytosol)
   Genes: 864567.3.1357_18.peg
   Rhea 24804; KEGG R02199; MetaNetX MNXR96228

6. 2-oxoisovalerate dehydrogenase (acylating; 3-methyl-2-oxopentanoate), EC 1.2.1.25
   3-methyl-2-oxopentanoate + CoA + NAD+ -> 2-methylbutanoyl-CoA(4-) + CO2 + NADH  (cytosol)
   MetaNetX MNXR79602

7. (S)-2-methylbutanoyl-CoA:oxygen 2,3-oxidoreductase, EC 1.3.8.1
   2 2-methylbutanoyl-CoA(4-) + O2 -> 2 2-methylcrotonoyl-CoA(4-) + 2 H2O  (cytosol)
   Genes: WP_000221884.1 or HMPREF8571_RS02905
   MetaNetX MNXR79601

8. Leucine Transaminase, EC 2.6.1.42, 2.6.1.6, 2.6.1.67
   2-Oxoglutarate + L-leucine <-> 4-methyl-2-oxopentanoate + L-glutamate  (cytosol)
   Genes: 864567.3.1357_18.peg
   Rhea 18324; KEGG R01090; MetaNetX MNXR96229

9. 2-oxoisovalerate dehydrogenase (acylating; 4-methyl-2-oxopentaoate), EC 1.2.1.25
   4-methyl-2-oxopentanoate + CoA + NAD+ <-> CO2 + Isovaleryl-CoA + NADH  (cytosol)
   MetaNetX MNXR3955

10. (2R,3S)-3-methylmalate:NAD+ oxidoreductase
   D-erythro-3-Methylmalate + NAD+ -> 2-Oxobutanoate + CO2 + NADH  (cytosol)
   Genes: 864567.3.1320.peg

11. (S)-2-Aceto-2-hydroxybutanoate pyruvate-lyase (carboxylating), EC 2.2.1.6
   2-Oxobutanoate + Hydroxy ethyl Thiamin diphosphate <-> (S)-2-Aceto-2-hydroxybutanoate + Thiamine diphosphate  (cytosol)
   Genes: 864567.3.570_6.peg or 864567.3.571_7.peg
   MetaNetX MNXR79679

12. (S)-2-Aceto-2-hydroxybutanoate isomerase, EC 1.1.1.86, 5.4.99.3
   (S)-2-Aceto-2-hydroxybutanoate <-> (R)-3-Hydroxy-3-methyl-2-oxopentanoate  (cytosol)
   Genes: (WP_000290689.1 or HMPREF8571_RS04065) or (HMPREF8571_RS04065 or WP_000290689.1)
   MetaNetX MNXR76597

13. (R)-2,3-Dihydroxy-3-methylpentanoate:NADP+ oxidoreductase, EC 1.1.1.86
   (R)-2,3-Dihydroxy-3-methylpentanoate + NADP+ <-> (R)-3-Hydroxy-3-methyl-2-oxopentanoate + H+ + NADPH  (cytosol)
   Genes: (WP_000290689.1 or HMPREF8571_RS04065) or (WP_000290689.1 or HMPREF8571_RS04065)
   MetaNetX MNXR83171

14. ketol-acid reductoisomerase (2-Acetolactate), EC 1.1.1.86
   (S)-2-Aceto-2-hydroxybutanoate + H+ + NADPH <-> (R)-2,3-Dihydroxy-3-methylpentanoate + NADP+  (cytosol)
   Genes: 864567.3.572.peg

15. Dihydroxy-acid dehydratase (2,3-dihydroxy-3-methylpentanoate), EC 4.2.1.9
   (R)-2,3-Dihydroxy-3-methylpentanoate -> 3-methyl-2-oxopentanoate + H2O  (cytosol)
   Genes: 864567.3.85.peg
   MetaNetX MNXR79704

16. pyruvatethiamin diphosphate acetaldehydetransferase, EC 2.2.1.6
   H+ + Pyruvate + Thiamine diphosphate -> CO2 + Hydroxy ethyl Thiamin diphosphate  (cytosol)
   Genes: ((WP_001253812.1 or HMPREF8571_RS04060) and HMPREF8571_RS04055) or WP_000411728.1
   MetaNetX MNXR73600

17. 2-Acetolactate pyruvate-lyase (carboxylating), EC 2.2.1.6
   (S)-2-Acetolactate + Thiamine diphosphate <-> Hydroxy ethyl Thiamin diphosphate + Pyruvate  (cytosol)
   Genes: 864567.3.570_6.peg or 864567.3.571_7.peg
   MetaNetX MNXR70454

18. acetolactate synthase, EC 2.2.1.6
   H+ + 2 Pyruvate -> (S)-2-Acetolactate + CO2  (cytosol)
   Genes: WP_000411728.1
   MetaNetX MNXR68259

19. (S)-2-Acetolactate isomerase, EC 5.4.99.3, 1.1.1.86
   (S)-2-Acetolactate <-> 2-Oxo-3-hydroxyisovalerate  (cytosol)
   Genes: 864567.3.572.peg
   MetaNetX MNXR74397

20. ketol-acid reductoisomerase (2,3-dihydroxy-3-methylbutanoate), EC 1.1.1.86
   (R)-2,3-Dihydroxy-3-methylbutanoate + NADP+ <-> 2-Oxo-3-hydroxyisovalerate + H+ + NADPH  (cytosol)
   Genes: 864567.3.572.peg
   MetaNetX MNXR74267

21. ketol-acid reductoisomerase (2,3-dihydroxy-3-methylbutanoate), EC 1.1.1.86
   (R)-2,3-Dihydroxy-3-methylbutanoate + NADP+ <-> (S)-2-Acetolactate + H+ + NADPH  (cytosol)
   Genes: 864567.3.572.peg
   MetaNetX MNXR69294

22. 3-isopropylmalate dehydrogenase (EC 1.1.1.85)
   3-Carboxy-2-hydroxy-4-methylpentanoate + NAD+ <-> 3-Carboxy-4-methyl-2-oxopentanoate + H+ + NADH  (cytosol)
   Genes: 864567.3.1320.peg
   MetaNetX MNXR3132

23. 2-Oxo-4-methyl-3-carboxypentanoate decarboxylation, EC 1.1.1.85
   3-Carboxy-4-methyl-2-oxopentanoate + H+ -> 4-methyl-2-oxopentanoate + CO2  (cytosol)
   MetaNetX MNXR3962

24. 3-isopropylmalate dehydratase, EC 4.2.1.33
   3-Carboxy-2-hydroxy-4-methylpentanoate <-> 2-Isopropylmaleate + H2O  (cytosol)
   Genes: 864567.3.1317_16.peg or 864567.3.1318_15.peg
   MetaNetX MNXR3134

25. 2-isopropylmalate hydratase, EC 4.2.1.33
   2-Isopropylmaleate + H2O <-> 3-Carboxy-3-hydroxy-4-methylpentanoate  (cytosol)
   Genes: 864567.3.1317_16.peg or 864567.3.1318_15.peg
   MetaNetX MNXR3133

26. 2-Methylacetyl-CoA thiolase, EC 2.3.1.16
   2-methylacetoacetyl-CoA(4-) + CoA -> Acetyl-CoA + Propanoyl-CoA  (cytosol)
   Genes: HMPREF8571_RS02880
   MetaNetX MNXR342

27. (2R,3S)-2-methylmalyl-CoA hydro-lyase (2-methylfumaryl-CoA-forming)
   L-erythro-3-Methylmalyl-CoA <-> H2O + H+ + Mesaconyl-CoA  (cytosol)
   Genes: WP_001015591.1

28. 3-oxoacid CoA-transferase (Succinyl-CoA: acetoacetate), EC 2.8.3.5
   Acetoacetate + Succinyl-CoA <-> Acetoacetyl-CoA + Succinate  (cytosol)
   Genes: HMPREF8571_RS02895 and HMPREF8571_RS02890
   MetaNetX MNXR3946